Pathway: Ribosome - Vreelandella neptunia ATCC BAA-805
KEGG pathway hnp03010
Organism: Vreelandella neptunia ATCC BAA-805 (Prokaryotes > Bacteria > other Gammaproteobacteria > Vreelandella)
Derived from the reference map by orthology, which does not show that the pathway is active here.
Class: Genetic Information Processing > Translation

## Genes
- SR894_00005: 16S ribosomal RNA [K01977]
- SR894_01620: 16S ribosomal RNA [K01977]
- SR894_09505: 16S ribosomal RNA [K01977]
- SR894_12440: 16S ribosomal RNA [K01977]
- SR894_17165: 16S ribosomal RNA [K01977]
- SR894_22755: 16S ribosomal RNA [K01977]
- SR894_00020: 23S ribosomal RNA [K01980]
- SR894_01625: 23S ribosomal RNA [K01980]
- SR894_09520: 23S ribosomal RNA [K01980]
- SR894_12435: 23S ribosomal RNA [K01980]
- SR894_17160: 23S ribosomal RNA [K01980]
- SR894_22760: 23S ribosomal RNA [K01980]
- rrf (SR894_00025): 5S ribosomal RNA [K01985]
- rrf (SR894_01630): 5S ribosomal RNA [K01985]
- rrf (SR894_09525): 5S ribosomal RNA [K01985]
- rrf (SR894_12430): 5S ribosomal RNA [K01985]
- rrf (SR894_17155): 5S ribosomal RNA [K01985]
- rrf (SR894_22765): 5S ribosomal RNA [K01985]
- rpsA (SR894_11030): 30S ribosomal protein S1 [K02945]
- rpsB (SR894_02060): 30S ribosomal protein S2 [K02967]
- rpsC (SR894_00615): 30S ribosomal protein S3 [K02982]
- rpsD (SR894_00705): 30S ribosomal protein S4 [K02986]
- rpsE (SR894_00670): 30S ribosomal protein S5 [K02988]
- rpsF (SR894_13265): 30S ribosomal protein S6 [K02990]
- rpsG (SR894_00565): 30S ribosomal protein S7 [K02992]
- rpsH (SR894_00655): 30S ribosomal protein S8 [K02994]
- rpsI (SR894_07415): 30S ribosomal protein S9 [K02996]
- rpsJ (SR894_00580): 30S ribosomal protein S10 [K02946]
- rpsK (SR894_00700): 30S ribosomal protein S11 [K02948]
- rpsL (SR894_00560): 30S ribosomal protein S12 [K02950]
- rpsM (SR894_00695): 30S ribosomal protein S13 [K02952]
- rpsN (SR894_00650): 30S ribosomal protein S14 [K02954]
- rpsO (SR894_01490): 30S ribosomal protein S15 [K02956]
- rpsP (SR894_01815): 30S ribosomal protein S16 [K02959]
- rpsQ (SR894_00630): 30S ribosomal protein S17 [K02961]
- rpsQ (SR894_10020): 30S ribosomal protein S17 [K02961]
- rpsR (SR894_13260): 30S ribosomal protein S18 [K02963]
- rpsS (SR894_00605): 30S ribosomal protein S19 [K02965]
- rpsT (SR894_17390): 30S ribosomal protein S20 [K02968]
- rpsU (SR894_15025): 30S ribosomal protein S21 [K02970]
- rplA (SR894_00535): 50S ribosomal protein L1 [K02863]
- rplB (SR894_00600): 50S ribosomal protein L2 [K02886]
- rplC (SR894_00585): 50S ribosomal protein L3 [K02906]
- rplD (SR894_00590): 50S ribosomal protein L4 [K02926]
- rplE (SR894_00645): 50S ribosomal protein L5 [K02931]
- rplF (SR894_00660): 50S ribosomal protein L6 [K02933]
- rplI (SR894_13250): 50S ribosomal protein L9 [K02939]
- rplJ (SR894_00540): 50S ribosomal protein L10 [K02864]
- rplK (SR894_00530): 50S ribosomal protein L11 [K02867]
- rplL (SR894_00545): 50S ribosomal protein L7/L12 [K02935]
- rplM (SR894_07410): 50S ribosomal protein L13 [K02871]
- rplN (SR894_00635): 50S ribosomal protein L14 [K02874]
- rplO (SR894_00680): 50S ribosomal protein L15 [K02876]
- rplP (SR894_00620): 50S ribosomal protein L16 [K02878]
- rplQ (SR894_00715): 50S ribosomal protein L17 [K02879]
- rplR (SR894_00665): 50S ribosomal protein L18 [K02881]
- rplS (SR894_01830): 50S ribosomal protein L19 [K02884]
- rplT (SR894_09640): 50S ribosomal protein L20 [K02887]
- rplU (SR894_01020): 50S ribosomal protein L21 [K02888]
- rplV (SR894_00610): 50S ribosomal protein L22 [K02890]
- rplW (SR894_00595): 50S ribosomal protein L23 [K02892]
- rplX (SR894_00640): 50S ribosomal protein L24 [K02895]
- SR894_13865: 50S ribosomal protein L25/general stress protein Ctc [K02897]
- rpmA (SR894_01025): 50S ribosomal protein L27 [K02899]
- rpmB (SR894_01980): 50S ribosomal protein L28 [K02902]
- rpmC (SR894_00625): 50S ribosomal protein L29 [K02904]
- rpmD (SR894_00675): 50S ribosomal protein L30 [K02907]
- rpmE (SR894_16135): 50S ribosomal protein L31 [K02909]
- rpmF (SR894_07665): 50S ribosomal protein L32 [K02911]
- rpmG (SR894_01985): 50S ribosomal protein L33 [K02913]
- rpmH (SR894_22545): 50S ribosomal protein L34 [K02914]
- rpmI (SR894_09635): 50S ribosomal protein L35 [K02916]
- rpmJ (SR894_00690): 50S ribosomal protein L36 [K02919]
